# Nucleotide metabolism > purines > extracellular ATP > nucleoside hydrolase (NSH3)

Organism: Brachypodium distachyon
Source: MapMan bin assignment (PLAZA 5.0)

Genes assigned to this bin (2):
- LOC100844761 (uncharacterized LOC100844761)
- LOC100842948 (uncharacterized LOC100842948)

Identifier: 6.1.6.4
Parent bin: Nucleotide metabolism > purines > extracellular ATP
